Organism: Achromobacter kerstersii. Proteins placed by automatic annotation (unreviewed entries).

Sub-pathway: 2-hydroxy-3-oxobutyl phosphate from D-ribulose 5-phosphate
Step 1 of 1: 3,4-dihydroxy-2-butanone-4-phosphate synthase (EC 4.1.99.12). Genes: ribBA_1 (LMG3441_00633, A0A6S6Z6P9), ribB (LMG3441_03514, A0A6S7A759), ribBA_2 (LMG3441_04281, A0A6S7AD64)
  D-ribulose 5-phosphate = (2S)-2-hydroxy-3-oxobutyl phosphate + formate + H(+) [RHEA:18457]

Sub-pathway: 5-amino-6-(D-ribitylamino)uracil from GTP
Step 2 of 4: diaminohydroxyphosphoribosylaminopyrimidine deaminase (EC 3.5.4.26); 5-amino-6-(5-phosphoribosylamino)uracil reductase (EC 1.1.1.193). Genes: ribD (LMG3441_05592, A0A6S7AN73)
  2,5-diamino-6-hydroxy-4-(5-phosphoribosylamino)-pyrimidine + H2O + H(+) = 5-amino-6-(5-phospho-D-ribosylamino)uracil + NH4(+) [RHEA:21868]
  5-amino-6-(5-phospho-D-ribitylamino)uracil + NADP(+) = 5-amino-6-(5-phospho-D-ribosylamino)uracil + NADPH + H(+) [RHEA:17845]

Sub-pathway: riboflavin from 2-hydroxy-3-oxobutyl phosphate and 5-amino-6-(D-ribitylamino)uracil
Step 1 of 2: 6,7-dimethyl-8-ribityllumazine synthase (EC 2.5.1.78). Genes: ribH (LMG3441_04280, A0A6S7AMI0)
  (2S)-2-hydroxy-3-oxobutyl phosphate + 5-amino-6-(D-ribitylamino)uracil = 6,7-dimethyl-8-(1-D-ribityl)lumazine + phosphate + 2 H2O + H(+) [RHEA:26152]

Pathway: riboflavin biosynthesis (cofactor biosynthesis) in Achromobacter kerstersii.
